Fatty acid and lipid metabolism

Organism: Aegilops tauschii
Source: Plant Reactome R-ATA-3906998; GO: lipid metabolic process (GO:0006629)

Inferred computationally, by protein orthology, from the curated rice pathway; names of forms and residue numbers follow that pathway's proteins.

Part of: Metabolism and regulation
Sub-pathways:
- Choline biosynthesis I (followed by: Choline biosynthesis III)
- Choline biosynthesis III
- Acyl-CoA synthetase pathway
- Cholesterol biosynthesis I
- Cholesterol biosynthesis II (via 24,25-dihydrolanosterol)
- Cholesterol biosynthesis III (via desmosterol)
- Glycolipid desaturation
- Lipid-A-precursor biosynthesis
- Cardiolipin biosynthesis
- Phospholipid biosynthesis I
- Sphingolipid metabolism

Members (sub-pathways included) (65): AET1Gv20037600, AET1Gv20286400, AET1Gv20483200, AET1Gv20766500, AET1Gv20889100, AET2Gv20158000, AET2Gv20467600, AET3Gv20173900, AET3Gv20183300, AET3Gv20254600, AET3Gv20283800, AET3Gv20627900, AET3Gv20697800, AET3Gv20742800, AET4Gv20279700, AET4Gv20286700, AET4Gv20562100, AET4Gv20848700, AET4Gv20854700, AET5Gv20060100, AET5Gv20333100, AET5Gv20771200, AET6Gv20726900, AET7Gv20478800, LOC109732110, LOC109732553, LOC109735067, LOC109735779, LOC109735812, LOC109736106, LOC109740475, LOC109740630, LOC109744011, LOC109744428, LOC109744623, LOC109744851, LOC109751945, LOC109752942, LOC109753020, LOC109756354, LOC109757984, LOC109760276, LOC109763387, LOC109763397, LOC109763657, LOC109765018, LOC109765171, LOC109768581, LOC109769311, LOC109769583, LOC109770541, LOC109771434, LOC109771895, LOC109774922, LOC109776860, LOC109778107, LOC109778723, LOC109779224, LOC109779770, LOC109780228, LOC109781573, LOC109781985, LOC109783086, LOC109783523, LOC109783732